Organism: Capitella teleta. Proteins placed by automatic annotation (unreviewed entries).

Other members. Genes: CapteG201790 (R7U408)

Pathway: 3',5'-cyclic AMP degradation (purine metabolism) in Capitella teleta.
